Pathway: Teichoic acid biosynthesis - Saccharopolyspora sp. ASAGF58
KEGG pathway sacg00552
Organism: Saccharopolyspora sp. ASAGF58 (Prokaryotes > Bacteria > Actinomycetota > Saccharopolyspora)
The steps and any description are KEGG's general ones. This genome's genes are matched to them by orthology.
Class: Metabolism > Glycan biosynthesis and metabolism

Teichoic acids (TAs) are a class of cell surface glycopolymers found in the cell wall of Gram-positive bacteria. They are anionic polymers consisting of glycerol phosphate (GroP) or ribitol phosphate (RboP) repeat units linked by phosphodiester bonds. There are two types of teichoic acids: wall teichoic acid (WTA), which is attached to peptidoglycan by a disaccharide linkage unit, and lipoteichoic acid (LTA), which is attached to the plasma membrane by the Glc-DAG anchor. The repat units of both WTA and LTA may further be modified by glycosyl residues and/or D-alanine esters, generating structural variations.

Reactions
* di-trans,poly-cis-Undecaprenyl diphosphate => di-trans,poly-cis-Undecaprenyl phosphate. di-trans,poly-cis-Undecaprenyl diphosphate + H2O <=> di-trans,poly-cis-Undecaprenyl phosphate + Orthophosphate (R05627, EC 3.6.1.27). Catalysed by undecaprenyl-diphosphatase: FDZ84_25285, FDZ84_30965.
* UDP-N-acetyl-D-glucosamine + di-trans,poly-cis-Undecaprenyl phosphate => N-Acetyl-alpha-D-glucosaminyl-diphospho-ditrans,octacis-undecaprenol. UDP-N-acetyl-D-glucosamine + di-trans,poly-cis-Undecaprenyl phosphate <=> N-Acetyl-alpha-D-glucosaminyl-diphospho-ditrans,octacis-undecaprenol + UMP (R12859, EC 2.7.8.33). Catalysed by UDP-GlcNAc:undecaprenyl-phosphate/decaprenyl-phosphate GlcNAc-1-phosphate transferase: FDZ84_06370.
